Organism: Brachybacterium faecium DSM 4810. Proteins placed by automatic annotation (unreviewed entries).

Sub-pathway: L-valine from pyruvate
Step 1 of 4: acetolactate synthase (EC 2.2.1.6). Genes: Bfae_18800 (C7MDN9), Bfae_18810 (C7MDP0)
  2 pyruvate + H(+) = (2S)-2-acetolactate + CO2 [RHEA:25249]
Step 2 of 4: ketol-acid reductoisomerase (NADP(+)) (EC 1.1.1.86); ketol-acid reductoisomerase [NAD(P)(+)] (EC 1.1.1.383). Genes: ilvC (Bfae_18790, C7MDN8)
  (2R)-2,3-dihydroxy-3-methylbutanoate + NADP(+) = (2S)-2-acetolactate + NADPH + H(+) [RHEA:22068]
  (2R,3R)-2,3-dihydroxy-3-methylpentanoate + NADP(+) = (S)-2-ethyl-2-hydroxy-3-oxobutanoate + NADPH + H(+) [RHEA:13493]
Step 3 of 4: dihydroxy-acid dehydratase (EC 4.2.1.9). Genes: ilvD (Bfae_18850, C7MDP4)
  (2R)-2,3-dihydroxy-3-methylbutanoate = 3-methyl-2-oxobutanoate + H2O [RHEA:24809]
  (2R,3R)-2,3-dihydroxy-3-methylpentanoate = (S)-3-methyl-2-oxopentanoate + H2O [RHEA:27694]
Step 3 of 4: dihydroxy-acid dehydratase (EC 4.2.1.9). Genes: ilvD (Bfae_11990, C7MBT6)
  (2R,3R)-2,3-dihydroxy-3-methylpentanoate = (S)-3-methyl-2-oxopentanoate + H2O [RHEA:27694]
  (2R)-2,3-dihydroxy-3-methylbutanoate = 3-methyl-2-oxobutanoate + H2O [RHEA:24809]
Step 4 of 4: branched-chain-amino-acid transaminase (EC 2.6.1.42). Genes: Bfae_18760 (C7MDN5)
  L-isoleucine + 2-oxoglutarate = (S)-3-methyl-2-oxopentanoate + L-glutamate [RHEA:24801]
  L-valine + 2-oxoglutarate = 3-methyl-2-oxobutanoate + L-glutamate [RHEA:24813]
  L-leucine + 2-oxoglutarate = 4-methyl-2-oxopentanoate + L-glutamate [RHEA:18321]

Pathway: L-valine biosynthesis (amino-acid biosynthesis) in Brachybacterium faecium DSM 4810.
